Pathway: Pyrimidine metabolism - Halomicronema hongdechloris
KEGG pathway hhg00240
Organism: Halomicronema hongdechloris (Prokaryotes > Bacteria > Cyanobacteriota > Halomicronema)
Derived from the reference map by orthology, which does not show that the pathway is active here.
Only part of this genome's gene assignments is listed here.
Class: Metabolism > Nucleotide metabolism

[Pyrimidine ribonucleotide biosynthesis, UMP => UDP/UTP,CDP/CTP (module M00052, complete in this genome)]
1) UMP <=> UDP. ATP + UMP <=> ADP + UDP (R00158, EC 2.7.4.22). Catalysed by uridylate kinase: pyrH (XM38_022880).
2) UDP <=> UTP. ATP + UDP <=> ADP + UTP (R00156, EC 2.7.4.6). Catalysed by nucleoside-diphosphate kinase: ndk (XM38_017860).
3) UTP => CTP. ATP + UTP + Ammonia <=> ADP + Orthophosphate + CTP (R00571, EC 6.3.4.2). Catalysed by CTP synthase: pyrG (XM38_026760). Alternatively: ATP + UTP + L-Glutamine + H2O <=> ADP + Orthophosphate + CTP + L-Glutamate (R00573, EC 6.3.4.2). Catalysed by CTP synthase: pyrG.
4) CTP <=> CDP. ATP + CDP <=> ADP + CTP (R00570, EC 2.7.4.6). Catalysed by nucleoside-diphosphate kinase: ndk.

[De novo pyrimidine biosynthesis, glutamine (+ PRPP) => UMP (module M00051, partly present)]
1) L-Glutamine => Carbamoyl phosphate. 2 ATP + L-Glutamine + HCO3- + H2O <=> 2 ADP + Orthophosphate + L-Glutamate + Carbamoyl phosphate (R00575, EC 6.3.5.5). Catalysed by carbamoyl-phosphate synthase large subunit: carB (XM38_037870).
2) Carbamoyl phosphate => N-Carbamoyl-L-aspartate. Carbamoyl phosphate + L-Aspartate <=> Orthophosphate + N-Carbamoyl-L-aspartate (R01397, EC 2.1.3.2). Catalysed by aspartate carbamoyltransferase catalytic subunit: argF_2 (XM38_031870).
3) N-Carbamoyl-L-aspartate <=> (S)-Dihydroorotate. (S)-Dihydroorotate + H2O <=> N-Carbamoyl-L-aspartate (R01993, EC 3.5.2.3). Catalysed by dihydroorotase: pyrC' (XM38_017080), pyrC (XM38_035920).
4) (S)-Dihydroorotate <=> Orotate. (S)-Dihydroorotate + Quinone <=> Orotate + Hydroquinone (R01868, EC 1.3.5.2). Catalysed by dihydroorotate dehydrogenase: pyrD (XM38_027580).
5) Orotate + 5-Phospho-alpha-D-ribose 1-diphosphate <=> Orotidine 5'-phosphate. Orotidine 5'-phosphate + Diphosphate <=> Orotate + 5-Phospho-alpha-D-ribose 1-diphosphate (R01870, EC 2.4.2.10). Catalysed by orotate phosphoribosyltransferase: pyrE (XM38_011680).
6) Orotidine 5'-phosphate => UMP. Orotidine 5'-phosphate <=> UMP + CO2 (R00965, EC 4.1.1.23). Catalysed by orotidine-5'-phosphate decarboxylase: pyrF (XM38_000730).

[Further reactions]
- dUDP <=> dUTP. ATP + dUDP <=> ADP + dUTP (R02331, EC 2.7.4.6). Catalysed by nucleoside-diphosphate kinase: ndk.
- dTMP => dTDP. ATP + dTMP <=> ADP + dTDP (R02094, EC 2.7.4.9). Catalysed by dTMP kinase: tmk_1 (XM38_029430).
- dTDP <=> dTTP. ATP + dTDP <=> ADP + dTTP (R02093, EC 2.7.4.6). Catalysed by nucleoside-diphosphate kinase: ndk.
- Uracil => UMP. UMP + Diphosphate <=> Uracil + 5-Phospho-alpha-D-ribose 1-diphosphate (R00966, EC 2.4.2.9). Catalysed by uracil phosphoribosyltransferase: upp (XM38_024800); pyrimidine operon attenuation protein / uracil phosphoribosyltransferase: pyrR (XM38_037300).
- UMP => Uridine. UMP + H2O <=> Uridine + Orthophosphate (R00963, EC 3.1.3.5). Catalysed by 5'/3'-nucleotidase: surE (XM38_022460), XM38_030800; 5'-nucleotidase / UDP-sugar diphosphatase: yfkN (XM38_026920).
- dUMP => dUDP. ATP + dUMP <=> ADP + dUDP (R02098, EC 2.7.4.9). Catalysed by dTMP kinase: tmk_1.
- dUMP => Deoxyuridine. dUMP + H2O <=> Deoxyuridine + Orthophosphate (R02102, EC 3.1.3.5). Catalysed by 5'/3'-nucleotidase: surE, XM38_030800; 5'-nucleotidase / UDP-sugar diphosphatase: yfkN.
- dTMP => Thymidine. dTMP + H2O <=> Thymidine + Orthophosphate (R01569, EC 3.1.3.5). Catalysed by 5'/3'-nucleotidase: surE, XM38_030800; 5'-nucleotidase / UDP-sugar diphosphatase: yfkN.
- UTP => dUTP. dUTP + Thioredoxin disulfide + H2O <=> UTP + Thioredoxin (R02023, EC 1.17.4.2). Catalysed by ribonucleotide reductase, class II: rtpR (XM38_000430).
- Cytosine => Uracil. Cytosine + H2O <=> Uracil + Ammonia (R00974, EC 3.5.4.1). Catalysed by cytosine/creatinine deaminase: codAch2 (XM38_026090), codA (XM38_042690).
- CMP => Cytidine. CMP + H2O <=> Cytidine + Orthophosphate (R00511, EC 3.1.3.5). Catalysed by 5'/3'-nucleotidase: surE, XM38_030800; 5'-nucleotidase / UDP-sugar diphosphatase: yfkN.
- CMP <=> CDP. ATP + CMP <=> ADP + CDP (R00512, EC 2.7.4.25). Catalysed by pantoate ligase / CMP/dCMP kinase: panC_cmk (XM38_027530).
- dCDP <=> dCTP. ATP + dCDP <=> ADP + dCTP (R02326, EC 2.7.4.6). Catalysed by nucleoside-diphosphate kinase: ndk.
- dCMP => Deoxycytidine. dCMP + H2O <=> Deoxycytidine + Orthophosphate (R01664, EC 3.1.3.5). Catalysed by 5'/3'-nucleotidase: surE, XM38_030800; 5'-nucleotidase / UDP-sugar diphosphatase: yfkN.
- dCMP <=> dCDP. ATP + dCMP <=> ADP + dCDP (R01665, EC 2.7.4.25). Catalysed by pantoate ligase / CMP/dCMP kinase: panC_cmk.
- 2'-Deoxy-5-hydroxymethylcytidine-5'-diphosphate => 2'-Deoxy-5-hydroxymethylcytidine-5'-triphosphate. 2'-Deoxy-5-hydroxymethylcytidine-5'-diphosphate + ATP <=> 2'-Deoxy-5-hydroxymethylcytidine-5'-triphosphate + ADP (R00139, EC 2.7.4.6). Catalysed by nucleoside-diphosphate kinase: ndk.
- dCTP => dUTP. dCTP + H2O <=> dUTP + Ammonia (R02325, EC 3.5.4.13). Catalysed by dCTP deaminase: dcd (XM38_005330).
- CTP => dCTP. dCTP + Thioredoxin disulfide + H2O <=> CTP + Thioredoxin (R02022, EC 1.17.4.2). Catalysed by ribonucleotide reductase, class II: rtpR.
- 5-Methylcytosine => Thymine. 5-Methylcytosine + H2O <=> Thymine + Ammonia (R01411, EC 3.5.4.1). Catalysed by cytosine/creatinine deaminase: codAch2, codA.
- 3'-UMP => Uridine. 3'-UMP + H2O <=> Uridine + Orthophosphate (R01877, EC 3.1.3.6). Catalysed by 5'/3'-nucleotidase: surE, XM38_030800.
- 3'-CMP => Cytidine. 3'-CMP + H2O <=> Cytidine + Orthophosphate (R02370, EC 3.1.3.6). Catalysed by 5'/3'-nucleotidase: surE, XM38_030800.

[Modules complete in this genome]
- Pyrimidine ribonucleotide biosynthesis, UMP => UDP/UTP,CDP/CTP (M00052)
